Organism: Rattus norvegicus

Receptors in cell-cell communication lists:
1. Cxcr4 (C-X-C chemokine receptor type 4): listed by ConnectomeDB2025; inferred from the human pair; PMID 38502733
2. Gpr182: listed by ConnectomeDB2025; inferred from the human pair
3. Nrp1 (Neuropilin-1): listed by ConnectomeDB2025; inferred from the human pair; PMID 38502733

Ligand: Cxcl17